Auxin transport

Organism: Quercus suber
Source: Plant Reactome R-QSU-8868860; GO: auxin transport (GO:0060918)

Inferred computationally, by protein orthology, from the curated rice pathway; names of forms and residue numbers follow that pathway's proteins.

Part of: Hormone signaling, transport, and metabolism
Child pathways:
- Polar auxin transport
- Intracellular auxin transport

Genes (sub-pathways included) (18): LOC111982962, LOC111982976, LOC111998310, LOC111998313, gene-CFP56_01815, gene-CFP56_01816, gene-CFP56_03531, gene-CFP56_18419, gene-CFP56_25090, gene-CFP56_25600, gene-CFP56_26940, gene-CFP56_35573, gene-CFP56_41153, gene-CFP56_44662, gene-CFP56_46183, gene-CFP56_46927, gene-CFP56_54561, gene-CFP56_55732